L-methionine biosynthesis via salvage pathway in Salipiger profundus

Class: Amino-acid biosynthesis. Proteins placed by automatic annotation (unreviewed entries).

Sub-pathway: S-methyl-5-thio-alpha-D-ribose 1-phosphate from S-methyl-5'-thioadenosine (phosphorylase route)
Step 1 of 1: S-methyl-5'-thioadenosine phosphorylase (EC 2.4.2.28). Genes: mtnP (Ga0080559_TMP3211, A0A1U7D761)
  S-methyl-5'-thioadenosine + phosphate = 5-(methylsulfanyl)-alpha-D-ribose 1-phosphate + adenine [RHEA:11852]
